One subsystem of EMBL GEMs Micromonospora rhizosphaerae DSM 45431, a genome-scale metabolic model of Micromonospora rhizosphaerae DSM 45431: 9 reactions and 11 genes.
The model file names no subsystems; reactions are grouped by the subsystem or pathway that their identifiers have in BiGG, VMH, KEGG or MetaCyc, so a group may be only a fragment of its pathway.

reaction | equation | compartment | EC | gene rule | PMID
Acetate kinase | Acetate + ATP <-> Acetyl phosphate + ADP | cytosol | 2.7.2.15 | WP_091347434.1 | -
Phosphotransacetylase | Acetyl-CoA + Phosphate <-> Acetyl phosphate + CoA | cytosol | 2.3.1.8 | WP_091347432.1 | -
Acetyl-CoA synthetase | Acetate + ATP + CoA -> Acetyl-CoA + AMP + Diphosphate | cytosol | 6.2.1.1 | WP_091337460.1 or WP_091338770.1 | -
Aldose reductase (acetol) | Acetol + H+ + NADPH -> (S)-Propane-1,2-diol + NADP+ | cytosol | - | WP_091342239.1 | -
D-Lactaldehyde NAD+ oxidoreductase (glutathione-formylating) | Reduced glutathione + D-Lactaldehyde + NAD+ <-> H+ + (R)-S-Lactoylglutathione + NADH | cytosol | - | WP_091348871.1 | -
Pyruvate flavodoxin oxidoreductase | CoA + H+ + Pyruvate + Flavodoxin (oxidized) - obsolete -> Acetyl-CoA + CO2 + Flavodoxin (reduced) - obsolete | cytosol | 1.2.7.-, 1.2.7.1 | WP_091344109.1 and WP_091344596.1 | -
Pyruvate decarboxylase | H+ + Pyruvate -> Acetaldehyde + CO2 | cytosol | 4.1.1.1 | WP_091345490.1 | -
Alcohol dehydrogenase  reverse rxn  acetaldehyde   ethanol | Acetaldehyde + H+ + NADH -> Ethanol + NAD+ | cytosol | 1.1.1.71 | WP_091342349.1 or WP_091345119.1 | -
Alcohol dehydrogenase (ethanol) | Ethanol + NAD+ <-> Acetaldehyde + H+ + NADH | cytosol | 1.1.1.71 | WP_091342349.1 or WP_091345119.1 or WP_091348871.1 | -

Genes: WP_091347434.1, WP_091337460.1, WP_091338770.1, WP_091342349.1, WP_091345119.1, WP_091348871.1, WP_091342239.1, WP_091344109.1, WP_091344596.1, WP_091347432.1, WP_091345490.1

Subsystem: Pyruvate metabolism